Minicystis-rosea (paromita98/RECONSTRUCTION-OF-GENOME-SCALE-METABOLIC-MODEL): D-galactose degradation I (Leloir pathway)
Organism: Minicystis rosea
10 reactions and 3 genes.

reaction | equation | compartment | EC | gene rule | PMID
rxn00214_c0: UDPglucose 4-epimerase | UDP-glucose <=> UDP-galactose | cytosol | 5.1.3.2 | NZ_CP016211_1_6254074_6255045 | -
rxn00295_c0: UDP-N-acetyl-D-glucosamine 4-epimerase | UDP-N-acetylglucosamine <=> UDP-N-acetyl-D-galactosamine | cytosol | 5.1.3.2 | NZ_CP016211_1_6254074_6255045 | -
rxn00704_c0: alpha-D-Glucose 1-phosphate 1,6-phosphomutase | Glucose-1-phosphate <=> D-glucose-6-phosphate | cytosol | 5.4.2.2, 2.7.5.1 | NZ_CP016211_1_10477522_10476173 or NZ_CP016211_1_7344717_7343209 | -
rxn00778_c0: D-Ribose 1,5-phosphomutase | Ribose 1-phosphate <=> ribose-5-phosphate | cytosol | 5.4.2.2, 2.7.5.1 | NZ_CP016211_1_10477522_10476173 or NZ_CP016211_1_7344717_7343209 | -
rxn01171_c0: D-glucose 1-epimerase | D-Glucose <=> beta-D-Glucose | cytosol | 5.1.3.3 | - | -
rxn02138_c0: dTDPglucose 4-epimerase | dTDPglucose <=> dTDP-galactose | cytosol | 5.1.3.2 | NZ_CP016211_1_6254074_6255045 | -
rxn02379_c0: alpha-D-Hexose 1-phosphate 1,6-phosphomutase | alpha-D-Hexose 1-phosphate <=> alpha-D-Hexose 6-phosphate | cytosol | 5.4.2.2, 2.7.5.1 | NZ_CP016211_1_10477522_10476173 or NZ_CP016211_1_7344717_7343209 | -
rxn08582_c0: aldose-1-epimerase | beta D-Galactose <=> Galactose | cytosol | 5.1.3.3 | - | -
rxn12204_c0: alpha-D-glucose 1,6-phosphomutase | Glucose-1-phosphate <=> beta-D-Glucose 6-phosphate | cytosol | 5.4.2.2, 2.7.5.1 | NZ_CP016211_1_10477522_10476173 or NZ_CP016211_1_7344717_7343209 | -
rxn15115_c0: D-Ribose 1,5-phosphomutase | Ribose 1-phosphate <=> alpha-D-Ribose 5-phosphate | cytosol | 5.4.2.2, 2.7.5.1 | NZ_CP016211_1_10477522_10476173 or NZ_CP016211_1_7344717_7343209 | -